Pathway: Pinene, camphor and geraniol degradation - Comamonas endophytica
KEGG pathway cenp00907
Organism: Comamonas endophytica (Prokaryotes > Bacteria > Betaproteobacteria > Comamonas)
Genes are placed on KEGG's reference pathway by orthology. The organism may not use every step.
Class: Metabolism > Metabolism of terpenoids and polyketides

## Reactions
  3-Hydroxy-3-(4-methylpent-3-en-1-yl)glutaryl-CoA => 7-Methyl-3-oxo-6-octenoyl-CoA. 3-Hydroxy-3-(4-methylpent-3-en-1-yl)glutaryl-CoA <=> 7-Methyl-3-oxo-6-octenoyl-CoA + Acetate (R08090, EC 4.1.3.4). Catalysed by hydroxymethylglutaryl-CoA lyase: M9799_03525, M9799_06390, M9799_08385, M9799_10010, M9799_14445.
  7-Methyl-3-oxo-6-octenoyl-CoA => 5-Methylhex-4-enoyl-CoA. 7-Methyl-3-oxo-6-octenoyl-CoA + CoA <=> 5-Methylhex-4-enoyl-CoA + Acetyl-CoA (R08091, EC 2.3.1.16). Catalysed by acetyl-CoA acyltransferase: M9799_10445, M9799_15445, M9799_17700.
  (2E)-5-Methylhexa-2,4-dienoyl-CoA => 3-Hydroxy-5-methylhex-4-enoyl-CoA. (2E)-5-Methylhexa-2,4-dienoyl-CoA + H2O <=> 3-Hydroxy-5-methylhex-4-enoyl-CoA (R08093, EC 4.2.1.17). Catalysed by enoyl-CoA hydratase: M9799_11040.
  5-Methyl-3-oxo-4-hexenoyl-CoA => 3-Methylcrotonyl-CoA. 5-Methyl-3-oxo-4-hexenoyl-CoA + CoA <=> 3-Methylcrotonyl-CoA + Acetyl-CoA (R08095, EC 2.3.1.16). Catalysed by acetyl-CoA acyltransferase: M9799_10445, M9799_15445, M9799_17700.
  cis-2-Methyl-5-isopropylhexa-2,5-dienoyl-CoA => 3-Hydroxy-2,6-dimethyl-5-methylene-heptanoyl-CoA. cis-2-Methyl-5-isopropylhexa-2,5-dienoyl-CoA + H2O <=> 3-Hydroxy-2,6-dimethyl-5-methylene-heptanoyl-CoA (R06411, EC 4.2.1.17). Catalysed by enoyl-CoA hydratase: M9799_11040.
  trans-2-Methyl-5-isopropylhexa-2,5-dienoyl-CoA => 3-Hydroxy-2,6-dimethyl-5-methylene-heptanoyl-CoA. trans-2-Methyl-5-isopropylhexa-2,5-dienoyl-CoA + H2O <=> 3-Hydroxy-2,6-dimethyl-5-methylene-heptanoyl-CoA (R06412, EC 4.2.1.17). Catalysed by enoyl-CoA hydratase: M9799_11040.
